superpathway of heme b biosynthesis from uroporphyrinogen-III

Organism: Rhodobacter sphaeroides 2.4.1
Source: GCF_000012905Cyc 28.1 (computationally predicted pathway/genome database)

Steps:
1. coproporphyrinogen III + dioxygen + 2 H+ => protoporphyrinogen IX + 2 CO2 + 2 H2O (EC 1.3.3.3; RXN0-1461)
   enzyme: coproporphyrinogen oxidase, encoded by hemF (RSP_0682)
   follows step 3
2. protoporphyrinogen IX + 3 dioxygen => protoporphyrin IX + 3 hydrogen peroxide (EC 1.3.3.4; PROTOPORGENOXI-RXN)
   no enzyme is linked to this step in the database
[heme b biosynthesis II (oxygen-independent)]
3. uroporphyrinogen-III + 4 H+ => coproporphyrinogen III + 4 CO2 (EC 4.1.1.37; UROGENDECARBOX-RXN)
   enzyme: uroporphyrinogen decarboxylase, encoded by hemE (RSP_0680)
4. 2 S-adenosyl-L-methionine + coproporphyrinogen III => protoporphyrinogen IX + 2 CO2 + 2 L-methionine + 2 5'-deoxyadenosine (EC 1.3.98.3; HEMN-RXN)
   enzyme: coproporphyrinogen III oxidase, encoded by hemN1 (RSP_1224), hemN (RSP_0317), hemZ (RSP_0699)
5. 3 menaquinone + protoporphyrinogen IX [in] => 3 menaquinol + protoporphyrin IX [in] (EC 1.3.5.3; RXN0-6259)
   no enzyme is linked to this step in the database
6. protoporphyrin IX + Fe2+ => protoheme + 2 H+ (EC 4.99.1.1; PROTOHEMEFERROCHELAT-RXN)
   enzyme: ferrochelatase, encoded by HemH (RSP_1197)

Genes (6): hemF, hemE, hemN1, hemN, hemZ, HemH

Identifier: PWY0-1415
Pathway class: Heme b Biosynthesis
Sub-pathways: heme b biosynthesis II (oxygen-independent)
Linked pathways: uroporphyrinogen-III -> tetrapyrrole biosynthesis I (from glutamate)
Evidence: computational
